MapMan bin: Multi-process regulation > phosphatidylinositol and inositol phosphate system > biosynthesis > phosphatidylinositol kinase activities > phosphatidylinositol 4-kinase (PI4K-beta)
Species: Arabidopsis thaliana
Database: MapMan bin assignment (MapMan store resource 532)
Identifier: 27.6.1.4.4
Parent bin: Multi-process regulation > phosphatidylinositol and inositol phosphate system > biosynthesis > phosphatidylinositol kinase activities

Genes assigned to this bin (2):
- PI-4KBETA1 (phosphatidylinositol 4-OH kinase beta1)
- PI-4KBETA2 (phosphatidylinositol 4-OH kinase beta2)
